Cellular respiration > oxidative phosphorylation > alternative NAD(P)H dehydrogenase activities > type-II NAD(P)H dehydrogenase activities > NAD(P)H dehydrogenase (NDB)
Zea mays, MapMan bin assignment (MapMan store resource 537)

Identifier: 2.4.2.1.2
Parent bin: Cellular respiration > oxidative phosphorylation > alternative NAD(P)H dehydrogenase activities > type-II NAD(P)H dehydrogenase activities

Genes assigned to this bin (4):
LOC100274336 LOC100275557 LOC103629626 LOC103636591
